# RNA processing > pre-mRNA splicing > U2-type-intron-specific major spliceosome > U4/U6 small nuclear ribonucleoprotein particle (snRNP) > protein factor (PRPF4)

Organism: Spirodela polyrhiza
Source: MapMan bin assignment (PLAZA 5.0)

Genes assigned to this bin (1):
- Spipo3G0063100

Identifier: 16.2.1.3.2
Parent bin: RNA processing > pre-mRNA splicing > U2-type-intron-specific major spliceosome > U4/U6 small nuclear ribonucleoprotein particle (snRNP)
